Pyridoxal 5'-phosphate biosynthesis

Organism: Arachis duranensis
Source: Plant Reactome R-ADU-1119594; GO: pyridoxal 5'-phosphate biosynthetic process (GO:0042823)

Inferred computationally, by protein orthology, from the curated rice pathway; names of forms and residue numbers follow that pathway's proteins.

Parent pathway: Cofactor biosyntheses

Steps:

(1) pyridoxal 5'-phosphate synthase
Inputs: PDXP + O2
Outputs: H2O2 + PXLP
Takes place in: cytosol
Catalyst: pyridoxal 5'-phosphate synthase, pyridoxamine phosphate oxidase activity (EC 1.4.3.5)
Where:
  PDXP = pyridoxine 5'-phosphate
  PXLP = pyridoxal 5'-phosphate(2-)
  pyridoxal 5'-phosphate synthase = any of Aradu.X0HV8, Aradu.KST3G, Aradu.ZK7M3

Genes (3): Aradu.KST3G, Aradu.X0HV8, Aradu.ZK7M3